EMBL GEMs Desulforegula conservatrix Mb1Pa: Glycerophospholipid metabolism
Organism: Desulforegula conservatrix Mb1Pa
128 reactions and 20 genes.
The model file names no subsystems; reactions are grouped by the subsystem or pathway that their identifiers have in BiGG, VMH, KEGG or MetaCyc, so a group may be only a fragment of its pathway.

- Dodecanoyl-ACP (n-C12:0ACP) + H+ + Phosphate → Acyl carrier protein + Dodecanoly-phosphate (n-C12:0) in the cytosol. Acyl-(acyl carrier protein):phosphate acyltransferase (C12:0), no gene assigned.
- Dodecanoly-phosphate (n-C12:0) + H2O → Dodecanoate (n-C12:0) + 2 H+ + Phosphate in the cytosol. Acylphosphatase (C12:0), encoded by WP_051284446.1.
- 2-Acyl-sn-glycero-3-phosphoethanolamine (n-C12:0) + ATP + Dodecanoate (n-C12:0) → AMP + Phosphatidylethanolamine (didodecanoyl, n-C12:0) + Diphosphate in the cytosol. 2-acyl-glycerophospho-ethanolamine acyltransferase (n-C12:0), encoded by WP_027360901.1.
- 2-Acyl-sn-glycero-3-phosphoglycerol (n-C12:0) + ATP + Dodecanoate (n-C12:0) → AMP + Phosphatidylglycerol (didodecanoyl, n-C12:0) + Diphosphate in the cytosol. 2-acyl-glycerophospho-glycerol acyltransferase (n-C12:0), encoded by WP_027360901.1.
- H+ + Phosphate + Cis-tetradec-7-enoyl-[acyl-carrier protein] (n-C14:1) → Acyl carrier protein + Tetradecanoyl-phosphate (n-C14:1) in the cytosol. Acyl-(acyl carrier protein):phosphate acyltransferase (C14:1), no gene assigned.
- H2O + Tetradecanoyl-phosphate (n-C14:1) → 2 H+ + Phosphate + Tetradecenoate (n-C14:1) in the cytosol. Acylphosphatase (C14:1), encoded by WP_051284446.1.
- 2-Acyl-sn-glycero-3-phosphoethanolamine (n-C14:1) + ATP + Tetradecenoate (n-C14:1) → AMP + Phosphatidylethanolamine (ditetradec-7-enoyl, n-C14:1) + Diphosphate in the cytosol. 2-acyl-glycerophospho-ethanolamine acyltransferase (n-C14:1), encoded by WP_027360901.1.
- 2-Acyl-sn-glycero-3-phosphoglycerol (n-C14:1) + ATP + Tetradecenoate (n-C14:1) → AMP + Phosphatidylglycerol (ditetradec-7-enoyl, n-C14:1) + Diphosphate in the cytosol. 2-acyl-glycerophospho-glycerol acyltransferase (n-C14:1), encoded by WP_027360901.1.
- Glycerophosphoglycerol + H2O → Glycerol + Glycerol 3-phosphate + H+ in the cytosol. Glycerophosphodiester phosphodiesterase (Glycerophosphoglycerol) (EC 3.1.4.46), encoded by WP_027359001.1.
- Dodecanoyl-ACP (n-C12:0ACP) + Glycerol 3-phosphate → 1-dodecanoyl-sn-glycerol 3-phosphate + Acyl carrier protein in the cytosol. Glycerol-3-phosphate acyltransferase (C12:0) (EC 2.3.1.15), encoded by WP_051284000.1 or (WP_027358455.1 and WP_051284000.1).
- 1-dodecanoyl-sn-glycerol 3-phosphate + Dodecanoyl-ACP (n-C12:0ACP) → Acyl carrier protein + 1,2-didodecanoyl-sn-glycerol 3-phosphate in the cytosol. 1-tetradecanoyl-sn-glycerol 3-phosphate O-acyltransferase (n-C12:0) (EC 2.3.1.51), encoded by WP_027358677.1 or WP_027360174.1.
- CTP + H+ + 1,2-didodecanoyl-sn-glycerol 3-phosphate → CDP-1,2-didodecanoylglycerol + Diphosphate in the cytosol. CDP-diacylglycerol synthetase (n-C12:0) (EC 2.7.7.41), encoded by WP_035276450.1 or WP_051283804.1.
- CDP-1,2-didodecanoylglycerol + Glycerol 3-phosphate → CMP + H+ + Phosphatidylglycerophosphate (didodecanoyl, n-C12:0) in the cytosol. Phosphatidylglycerol synthase (n-C12:0) (EC 2.7.8.5), encoded by WP_035276243.1 or WP_051284119.1.
- H2O + Phosphatidylglycerophosphate (didodecanoyl, n-C12:0) → Phosphatidylglycerol (didodecanoyl, n-C12:0) + Phosphate in the cytosol. Phosphatidylglycerol phosphate phosphatase (n-C14:0) (EC 3.1.3.27), encoded by WP_027360119.1.
- CDP-1,2-didodecanoylglycerol + L-Serine → CMP + H+ + Phosphatidylserine (didodecanoyl, n-C12:0) in the cytosol. Phosphatidylserine syntase (n-C12:0) (EC 2.7.8.8), encoded by WP_027359506.1.
- H+ + Phosphatidylserine (didodecanoyl, n-C12:0) → CO2 + Phosphatidylethanolamine (didodecanoyl, n-C12:0) in the cytosol. Phosphatidylserine decarboxylase (n-C12:0) (EC 4.1.1.65), encoded by WP_027358141.1 or WP_027359505.1.
- Glycerol 3-phosphate + Myristoyl-ACP (n-C14:0ACP) → 1-tetradecanoyl-sn-glycerol 3-phosphate + Acyl carrier protein in the cytosol. Glycerol-3-phosphate acyltransferase (C14:0) (EC 2.3.1.15), encoded by WP_051284000.1 or (WP_027358455.1 and WP_051284000.1).
- 1-tetradecanoyl-sn-glycerol 3-phosphate + Myristoyl-ACP (n-C14:0ACP) → Acyl carrier protein + 1,2-ditetradecanoyl-sn-glycerol 3-phosphate in the cytosol. 1-tetradecanoyl-sn-glycerol 3-phosphate O-acyltransferase (n-C14:0) (EC 2.3.1.51), encoded by WP_027360174.1.
- CTP + H+ + 1,2-ditetradecanoyl-sn-glycerol 3-phosphate → CDP-1,2-ditetradecanoylglycerol + Diphosphate in the cytosol. CDP-diacylglycerol synthetase (n-C14:0) (EC 2.7.7.41), encoded by WP_035276450.1 or WP_051283804.1.
- CDP-1,2-ditetradecanoylglycerol + Glycerol 3-phosphate → CMP + H+ + Phosphatidylglycerophosphate (ditetradecanoyl, n-C14:0) in the cytosol. Phosphatidylglycerol synthase (n-C14:0), encoded by WP_035276243.1 or WP_051284119.1.
- H2O + Phosphatidylglycerophosphate (ditetradecanoyl, n-C14:0) → Phosphatidylglycerol (ditetradecanoyl, n-C14:0) + Phosphate in the cytosol. Phosphatidylglycerol phosphate phosphatase (n-C14:0), encoded by WP_027360119.1.
- CDP-1,2-ditetradecanoylglycerol + L-Serine → CMP + H+ + Phosphatidylserine (ditetradecanoyl, n-C14:0) in the cytosol. Phosphatidylserine syntase (n-C14:0), encoded by WP_027359506.1.
- H+ + Phosphatidylserine (ditetradecanoyl, n-C14:0) → CO2 + Phosphatidylethanolamine (ditetradecanoyl, n-C14:0) in the cytosol. Phosphatidylserine decarboxylase (n-C14:0), encoded by WP_027358141.1 or WP_027359505.1.
- Glycerol 3-phosphate + Cis-tetradec-7-enoyl-[acyl-carrier protein] (n-C14:1) → 1-tetradec-7-enoyl-sn-glycerol 3-phosphate + Acyl carrier protein in the cytosol. Glycerol-3-phosphate acyltransferase (C14:1) (EC 2.3.1.15), encoded by WP_051284000.1 or (WP_027358455.1 and WP_051284000.1).
- 1-tetradec-7-enoyl-sn-glycerol 3-phosphate + Cis-tetradec-7-enoyl-[acyl-carrier protein] (n-C14:1) → Acyl carrier protein + 1,2-ditetradec-7-enoyl-sn-glycerol 3-phosphate in the cytosol. 1-tetradec-7-enoyl-sn-glycerol 3-phosphate O-acyltransferase (n-C14:1) (EC 2.3.1.51), encoded by WP_027360174.1.
- CTP + H+ + 1,2-ditetradec-7-enoyl-sn-glycerol 3-phosphate → CDP-1,2-ditetradec-7-enoylglycerol + Diphosphate in the cytosol. CDP-diacylglycerol synthetase (n-C14:1) (EC 2.7.7.41), encoded by WP_035276450.1.
- CDP-1,2-ditetradec-7-enoylglycerol + Glycerol 3-phosphate → CMP + H+ + Phosphatidylglycerophosphate (ditetradec-7-enoyl, n-C14:1) in the cytosol. Phosphatidylglycerol synthase (n-C14:1), encoded by WP_035276243.1 or WP_051284119.1.
- H2O + Phosphatidylglycerophosphate (ditetradec-7-enoyl, n-C14:1) → Phosphatidylglycerol (ditetradec-7-enoyl, n-C14:1) + Phosphate in the cytosol. Phosphatidylglycerol phosphate phosphatase (n-C14:1), encoded by WP_027360119.1.
- CDP-1,2-ditetradec-7-enoylglycerol + L-Serine → CMP + H+ + Phosphatidylserine (ditetradec-7-enoyl, n-C14:1) in the cytosol. Phosphatidylserine syntase (n-C14:1), encoded by WP_027359506.1.
- H+ + Phosphatidylserine (ditetradec-7-enoyl, n-C14:1) → CO2 + Phosphatidylethanolamine (ditetradec-7-enoyl, n-C14:1) in the cytosol. Phosphatidylserine decarboxylase (n-C14:1), encoded by WP_027358141.1 or WP_027359505.1.
- Glycerol 3-phosphate + Palmitoyl-ACP (n-C16:0ACP) → 1-hexadecanoyl-sn-glycerol 3-phosphate + Acyl carrier protein in the cytosol. Glycerol-3-phosphate acyltransferase (C16:0) (EC 2.3.1.15), encoded by WP_051284000.1 or (WP_027358455.1 and WP_051284000.1).
- 1-hexadecanoyl-sn-glycerol 3-phosphate + Palmitoyl-ACP (n-C16:0ACP) → Acyl carrier protein + 1,2-dihexadecanoyl-sn-glycerol 3-phosphate in the cytosol. 1-hexadecanoyl-sn-glycerol 3-phosphate O-acyltransferase (n-C16:0) (EC 2.3.1.51), encoded by WP_027358677.1 or WP_027360174.1.
- CTP + H+ + 1,2-dihexadecanoyl-sn-glycerol 3-phosphate → CDP-1,2-dihexadecanoylglycerol + Diphosphate in the cytosol. CDP-diacylglycerol synthetase (n-C16:0) (EC 2.7.7.41), encoded by WP_035276450.1 or WP_051283804.1.
- CDP-1,2-dihexadecanoylglycerol + Glycerol 3-phosphate → CMP + H+ + Phosphatidylglycerophosphate (dihexadecanoyl, n-C16:0) in the cytosol. Phosphatidylglycerol synthase (n-C16:0) (EC 2.7.8.5), encoded by WP_035276243.1 or WP_051284119.1.
- H2O + Phosphatidylglycerophosphate (dihexadecanoyl, n-C16:0) → Phosphatidylglycerol (dihexadecanoyl, n-C16:0) + Phosphate in the cytosol. Phosphatidylglycerol phosphate phosphatase (n-C16:0) (EC 3.1.3.27), encoded by WP_027360119.1.
- CDP-1,2-dihexadecanoylglycerol + L-Serine → CMP + H+ + Phosphatidylserine (dihexadecanoyl, n-C16:0) in the cytosol. Phosphatidylserine syntase (n-C16:0) (EC 2.7.8.8), encoded by WP_027359506.1.
- H+ + Phosphatidylserine (dihexadecanoyl, n-C16:0) → CO2 + Phosphatidylethanolamine (dihexadecanoyl, n-C16:0) in the cytosol. Phosphatidylserine decarboxylase (n-C16:0) (EC 4.1.1.65), encoded by WP_027358141.1 or WP_027359505.1.
- Glycerol 3-phosphate + Cis-hexadec-9-enoyl-[acyl-carrier protein] (n-C16:1) → 1-hexadec-9-enoyl-sn-glycerol 3-phosphate + Acyl carrier protein in the cytosol. Glycerol-3-phosphate acyltransferase (C16:1) (EC 2.3.1.15), encoded by WP_051284000.1 or (WP_027358455.1 and WP_051284000.1).
- 1-hexadec-9-enoyl-sn-glycerol 3-phosphate + Cis-hexadec-9-enoyl-[acyl-carrier protein] (n-C16:1) → Acyl carrier protein + 1,2-dihexadec-9-enoyl-sn-glycerol 3-phosphate in the cytosol. 1-hexadec-7-enoyl-sn-glycerol 3-phosphate O-acyltransferase (n-C16:1) (EC 2.3.1.51), encoded by WP_027358677.1 or WP_027360174.1.
- CTP + H+ + 1,2-dihexadec-9-enoyl-sn-glycerol 3-phosphate → CDP-1,2-dihexadec-9-enoylglycerol + Diphosphate in the cytosol. CDP-diacylglycerol synthetase (n-C16:1) (EC 2.7.7.41), encoded by WP_035276450.1 or WP_051283804.1.
- CDP-1,2-dihexadec-9-enoylglycerol + Glycerol 3-phosphate → CMP + H+ + Phosphatidylglycerophosphate (dihexadec-9-enoyl, n-C16:1) in the cytosol. Phosphatidylglycerol synthase (n-C16:1) (EC 2.7.8.5), encoded by WP_035276243.1 or WP_051284119.1.
- H2O + Phosphatidylglycerophosphate (dihexadec-9-enoyl, n-C16:1) → Phosphatidylglycerol (dihexadec-9-enoyl, n-C16:1) + Phosphate in the cytosol. Phosphatidylglycerol phosphate phosphatase (n-C16:1) (EC 3.1.3.27), encoded by WP_027360119.1.
- CDP-1,2-dihexadec-9-enoylglycerol + L-Serine → CMP + H+ + Phosphatidylserine (dihexadec-9-enoyl, n-C16:1) in the cytosol. Phosphatidylserine syntase (n-C16:1) (EC 2.7.8.8), encoded by WP_027359506.1.
- H+ + Phosphatidylserine (dihexadec-9-enoyl, n-C16:1) → CO2 + Phosphatidylethanolamine (dihexadec-9enoyl, n-C16:1) in the cytosol. Phosphatidylserine decarboxylase (n-C16:1) (EC 4.1.1.65), encoded by WP_027358141.1 or WP_027359505.1.
- Glycerol 3-phosphate + Octadecanoyl-ACP (n-C18:0ACP) → 1-octadecanoyl-sn-glycerol 3-phosphate + Acyl carrier protein in the cytosol. Glycerol-3-phosphate acyltransferase (C18:0) (EC 2.3.1.15), encoded by WP_051284000.1 or (WP_027358455.1 and WP_051284000.1).
- 1-octadecanoyl-sn-glycerol 3-phosphate + Octadecanoyl-ACP (n-C18:0ACP) → Acyl carrier protein + 1,2-dioctadecanoyl-sn-glycerol 3-phosphate in the cytosol. 1-octadecanoyl-sn-glycerol 3-phosphate O-acyltransferase (n-C18:0) (EC 2.3.1.51), encoded by WP_027358677.1 or WP_027360174.1.
- CTP + H+ + 1,2-dioctadecanoyl-sn-glycerol 3-phosphate → CDP-1,2-dioctadecanoylglycerol + Diphosphate in the cytosol. CDP-diacylglycerol synthetase (n-C18:0) (EC 2.7.7.41), encoded by WP_035276450.1 or WP_051283804.1.
- CDP-1,2-dioctadecanoylglycerol + Glycerol 3-phosphate → CMP + H+ + Phosphatidylglycerophosphate (dioctadecanoyl, n-C18:0) in the cytosol. Phosphatidylglycerol synthase (n-C18:0) (EC 2.7.8.5), encoded by WP_035276243.1 or WP_051284119.1.
- H2O + Phosphatidylglycerophosphate (dioctadecanoyl, n-C18:0) → Phosphatidylglycerol (dioctadecanoyl, n-C18:0) + Phosphate in the cytosol. Phosphatidylglycerol phosphate phosphatase (n-C18:0) (EC 3.1.3.27), encoded by WP_027360119.1.
- CDP-1,2-dioctadecanoylglycerol + L-Serine → CMP + H+ + Phosphatidylserine (dioctadecanoyl, n-C18:0) in the cytosol. Phosphatidylserine syntase (n-C18:0) (EC 2.7.8.8), encoded by WP_027359506.1.
- H+ + Phosphatidylserine (dioctadecanoyl, n-C18:0) → CO2 + Phosphatidylethanolamine (dioctadecanoyl, n-C18:0) in the cytosol. Phosphatidylserine decarboxylase (n-C18:0) (EC 4.1.1.65), encoded by WP_027358141.1 or WP_027359505.1.
- Glycerol 3-phosphate + Cis-octadec-11-enoyl-[acyl-carrier protein] (n-C18:1) → 1-octadec-11-enoyl-sn-glycerol 3-phosphate + Acyl carrier protein in the cytosol. Glycerol-3-phosphate acyltransferase (C18:1) (EC 2.3.1.15), encoded by WP_051284000.1 or (WP_027358455.1 and WP_051284000.1).
- 1-octadec-11-enoyl-sn-glycerol 3-phosphate + Cis-octadec-11-enoyl-[acyl-carrier protein] (n-C18:1) → Acyl carrier protein + 1,2-dioctadec-11-enoyl-sn-glycerol 3-phosphate in the cytosol. 1-octadec-7-enoyl-sn-glycerol 3-phosphate O-acyltransferase (n-C18:1) (EC 2.3.1.51), encoded by WP_027358677.1 or WP_027360174.1.
- CTP + H+ + 1,2-dioctadec-11-enoyl-sn-glycerol 3-phosphate → CDP-1,2-dioctadec-11-enoylglycerol + Diphosphate in the cytosol. CDP-diacylglycerol synthetase (n-C18:1) (EC 2.7.7.41), encoded by WP_035276450.1 or WP_051283804.1.
- CDP-1,2-dioctadec-11-enoylglycerol + Glycerol 3-phosphate → CMP + H+ + Phosphatidylglycerophosphate (dioctadec-11-enoyl, n-C18:1) in the cytosol. Phosphatidylglycerol synthase (n-C18:1) (EC 2.7.8.5), encoded by WP_035276243.1 or WP_051284119.1.
- H2O + Phosphatidylglycerophosphate (dioctadec-11-enoyl, n-C18:1) → Phosphatidylglycerol (dioctadec-11-enoyl, n-C18:1) + Phosphate in the cytosol. Phosphatidylglycerol phosphate phosphatase (n-C18:1) (EC 3.1.3.27), encoded by WP_027360119.1.
- CDP-1,2-dioctadec-11-enoylglycerol + L-Serine → CMP + H+ + Phosphatidylserine (dioctadec-11-enoyl, n-C18:1) in the cytosol. Phosphatidylserine syntase (n-C18:1) (EC 2.7.8.8), encoded by WP_027359506.1.
- H+ + Phosphatidylserine (dioctadec-11-enoyl, n-C18:1) → CO2 + Phosphatidylethanolamine (dioctadec-11-enoyl, n-C18:1) in the cytosol. Phosphatidylserine decarboxylase (n-C18:1) (EC 4.1.1.65), encoded by WP_027358141.1 or WP_027359505.1.
- Glycerol 3-phosphate + Nicotinamide adenine dinucleotide ⇌ Dihydroxyacetone phosphate + H+ + Nicotinamide adenine dinucleotide - reduced in the cytosol. Glycerol-3-phosphate dehydrogenase (NAD) (EC 1.1.1.94), encoded by WP_027358578.1 or WP_027359954.1 or WP_035276283.1.
- Glycerol 3-phosphate + Menaquinone 7 → Dihydroxyacetone phosphate + Menaquinol 7 in the cytosol. Glycerol 3 phosphate dehydrogenase  menaquinone 7, encoded by WP_027358578.1.
- 2-dodecanoyl-sn-glycerol 3-phosphate + H2O → Dodecanoate (n-C12:0) + Glycerol 3-phosphate + 2 H+ in the cytosol. Lysophospholipase L2 (2-acylglycerophosphotidate, n-C12:0) (EC 3.1.1.5), no gene assigned.
- 2-tetradecanoyl-sn-glycerol 3-phosphate + H2O → Glycerol 3-phosphate + 2 H+ + Tetradecanoate (n-C14:0) in the cytosol. Lysophospholipase L2 (2-acylglycerophosphotidate, n-C14:0) (EC 3.1.1.5), no gene assigned.
- 2-Acyl-sn-glycero-3-phosphoethanolamine (n-C14:0) + ATP + Tetradecanoate (n-C14:0) → AMP + Phosphatidylethanolamine (ditetradecanoyl, n-C14:0) + Diphosphate in the cytosol. 2-acyl-glycerophospho-ethanolamine acyltransferase (n-C14:0), encoded by WP_027360901.1.
- 2-Acyl-sn-glycero-3-phosphoglycerol (n-C14:0) + ATP + Tetradecanoate (n-C14:0) → AMP + Phosphatidylglycerol (ditetradecanoyl, n-C14:0) + Diphosphate in the cytosol. 2-acyl-glycerophospho-glycerol acyltransferase (n-C14:0), encoded by WP_027360901.1.
- 2-tetradec-7-enoyl-sn-glycerol 3-phosphate + H2O → Glycerol 3-phosphate + 2 H+ + Tetradecenoate (n-C14:1) in the cytosol. Lysophospholipase L2 (2-acylglycerophosphotidate, n-C14:1) (EC 3.1.1.5), no gene assigned.
- 2-hexadecanoyl-sn-glycerol 3-phosphate + H2O → Glycerol 3-phosphate + 2 H+ + Hexadecanoate (n-C16:0) in the cytosol. Lysophospholipase L2 (2-acylglycerophosphotidate, n-C16:0) (EC 3.1.1.5), no gene assigned.
- 2-Acyl-sn-glycero-3-phosphoethanolamine (n-C16:0) + ATP + Hexadecanoate (n-C16:0) → AMP + Phosphatidylethanolamine (dihexadecanoyl, n-C16:0) + Diphosphate in the cytosol. 2-acyl-glycerophospho-ethanolamine acyltransferase (n-C16:0) (EC 2.3.1.40), encoded by WP_027360901.1.
- 2-Acyl-sn-glycero-3-phosphoglycerol (n-C16:0) + ATP + Hexadecanoate (n-C16:0) → AMP + Phosphatidylglycerol (dihexadecanoyl, n-C16:0) + Diphosphate in the cytosol. 2-acyl-glycerophospho-glycerol acyltransferase (n-C16:0), encoded by WP_027360901.1.
- 2-hexadec-9-enoyl-sn-glycerol 3-phosphate + H2O → Glycerol 3-phosphate + 2 H+ + Hexadecenoate (n-C16:1) in the cytosol. Lysophospholipase L2 (2-acylglycerophosphotidate, n-C16:1), no gene assigned.
- 2-Acyl-sn-glycero-3-phosphoethanolamine (n-C16:1) + ATP + Hexadecenoate (n-C16:1) → AMP + Phosphatidylethanolamine (dihexadec-9enoyl, n-C16:1) + Diphosphate in the cytosol. 2-acyl-glycerophospho-ethanolamine acyltransferase (n-C16:1), encoded by WP_027360901.1.
- 2-Acyl-sn-glycero-3-phosphoglycerol (n-C16:1) + ATP + Hexadecenoate (n-C16:1) → AMP + Phosphatidylglycerol (dihexadec-9-enoyl, n-C16:1) + Diphosphate in the cytosol. 2-acyl-glycerophospho-glycerol acyltransferase (n-C16:1), encoded by WP_027360901.1.
- 2-octadecanoyl-sn-glycerol 3-phosphate + H2O → Glycerol 3-phosphate + 2 H+ + Octadecanoate (n-C18:0) in the cytosol. Lysophospholipase L2 (2-acylglycerophosphotidate, n-C18:0) (EC 3.1.1.5), no gene assigned.
- 2-Acyl-sn-glycero-3-phosphoethanolamine (n-C18:0) + ATP + Octadecanoate (n-C18:0) → AMP + Phosphatidylethanolamine (dioctadecanoyl, n-C18:0) + Diphosphate in the cytosol. 2-acyl-glycerophospho-ethanolamine acyltransferase (n-C18:0) (EC 2.3.1.40), encoded by WP_027360901.1.
- 2-Acyl-sn-glycero-3-phosphoglycerol (n-C18:0) + ATP + Octadecanoate (n-C18:0) → AMP + Phosphatidylglycerol (dioctadecanoyl, n-C18:0) + Diphosphate in the cytosol. 2-acyl-glycerophospho-glycerol acyltransferase (n-C18:0), encoded by WP_027360901.1.
- 2-octadec-11-enoyl-sn-glycerol 3-phosphate + H2O → Glycerol 3-phosphate + 2 H+ + Octadecenoate (n-C18:1) in the cytosol. Lysophospholipase L2 (2-acylglycerophosphotidate, n-C18:1), no gene assigned.
- 2-Acyl-sn-glycero-3-phosphoethanolamine (n-C18:1) + ATP + Octadecenoate (n-C18:1) → AMP + Phosphatidylethanolamine (dioctadec-11-enoyl, n-C18:1) + Diphosphate in the cytosol. 2-acyl-glycerophospho-ethanolamine acyltransferase (n-C18:1), encoded by WP_027360901.1.
- 2-Acyl-sn-glycero-3-phosphoglycerol (n-C18:1) + ATP + Octadecenoate (n-C18:1) → AMP + Phosphatidylglycerol (dioctadec-11-enoyl, n-C18:1) + Diphosphate in the cytosol. 2-acyl-glycerophospho-glycerol acyltransferase (n-C18:1), encoded by WP_027360901.1.
- 2-Acyl-sn-glycero-3-phosphoethanolamine (n-C12:0) + H2O → Dodecanoate (n-C12:0) + Sn-Glycero-3-phosphoethanolamine + H+ in the cytosol. Lysophospholipase L2 (2-acylglycerophosphoethanolamine, n-C12:0), no gene assigned.
- Sn-Glycero-3-phosphoethanolamine + H2O → Ethanolamine + Glycerol 3-phosphate + H+ in the cytosol. Glycerophosphodiester phosphodiesterase (Glycerophosphoethanolamine) (EC 3.1.4.46), encoded by WP_027359001.1.
- 2-Acyl-sn-glycero-3-phosphoethanolamine (n-C14:0) + H2O → Sn-Glycero-3-phosphoethanolamine + H+ + Tetradecanoate (n-C14:0) in the cytosol. Lysophospholipase L2 (2-acylglycerophosphoethanolamine, n-C14:0), no gene assigned.
- 2-Acyl-sn-glycero-3-phosphoethanolamine (n-C14:1) + H2O → Sn-Glycero-3-phosphoethanolamine + H+ + Tetradecenoate (n-C14:1) in the cytosol. Lysophospholipase L2 (2-acylglycerophosphoethanolamine, n-C14:1), no gene assigned.
- 2-Acyl-sn-glycero-3-phosphoethanolamine (n-C16:0) + H2O → Sn-Glycero-3-phosphoethanolamine + H+ + Hexadecanoate (n-C16:0) in the cytosol. Lysophospholipase L2 (2-acylglycerophosphoethanolamine, n-C16:0) (EC 3.1.1.5), encoded by WP_027359950.1.
- 2-Acyl-sn-glycero-3-phosphoethanolamine (n-C18:0) + H2O → Sn-Glycero-3-phosphoethanolamine + H+ + Octadecanoate (n-C18:0) in the cytosol. Lysophospholipase L2 (2-acylglycerophosphoethanolamine, n-C18:0) (EC 3.1.1.5), encoded by WP_027359950.1.
- 2-Acyl-sn-glycero-3-phosphoethanolamine (n-C18:1) + H2O → Sn-Glycero-3-phosphoethanolamine + H+ + Octadecenoate (n-C18:1) in the cytosol. Lysophospholipase L2 (2-acylglycerophosphoethanolamine, n-C18:1), no gene assigned.
- H2O + Phosphatidylglycerophosphate (didodecanoyl, n-C12:0) → Phosphatidylglycerol (didodecanoyl, n-C12:0) + Phosphate in the periplasm. Phosphatidylglycerol phosphate phosphatase (periplasm, n-C14:0) (EC 3.1.3.27), encoded by WP_027360119.1.
- H2O + Phosphatidylglycerol (didodecanoyl, n-C12:0) → 2-Acyl-sn-glycero-3-phosphoglycerol (n-C12:0) + Dodecanoate (n-C12:0) + H+ in the periplasm. Phospholipase A1 (phosphatidylglycerol, n-C12:0) (periplasm), encoded by WP_035276303.1.
- H2O + Phosphatidylglycerol (didodecanoyl, n-C12:0) → 1-Acyl-sn-glycero-3-phosphoglycerol (n-C12:0) + Dodecanoate (n-C12:0) + H+ in the periplasm. Phospholipase A2 (phosphatidylglycerol, n-C12:0) (periplasm), encoded by WP_035276303.1.
- 1-Acyl-sn-glycero-3-phosphoglycerol (n-C12:0) + H2O → Dodecanoate (n-C12:0) + Glycerophosphoglycerol + H+ in the periplasm. Lysophospholipase L1 (2-acylglycerophosphoglycerol, n-C12:0) (periplasm), no gene assigned.
- H2O + Phosphatidylglycerophosphate (ditetradecanoyl, n-C14:0) → Phosphatidylglycerol (ditetradecanoyl, n-C14:0) + Phosphate in the periplasm. Phosphatidylglycerol phosphate phosphatase (periplasm, n-C14:0), encoded by WP_027360119.1.
- H2O + Phosphatidylglycerol (ditetradecanoyl, n-C14:0) → 2-Acyl-sn-glycero-3-phosphoglycerol (n-C14:0) + H+ + Tetradecanoate (n-C14:0) in the periplasm. Phospholipase A1 (phosphatidylglycerol, n-C14:0) (periplasm), encoded by WP_035276303.1.
- H2O + Phosphatidylglycerol (ditetradecanoyl, n-C14:0) → 1-Acyl-sn-glycero-3-phosphoglycerol (n-C14:0) + H+ + Tetradecanoate (n-C14:0) in the periplasm. Phospholipase A2 (phosphatidylglycerol, n-C14:0) (periplasm), encoded by WP_035276303.1.
- 1-Acyl-sn-glycero-3-phosphoglycerol (n-C14:0) + H2O → Glycerophosphoglycerol + H+ + Tetradecanoate (n-C14:0) in the periplasm. Lysophospholipase L1 (2-acylglycerophosphoglycerol, n-C14:0) (periplasm), no gene assigned.
- H2O + Phosphatidylglycerophosphate (ditetradec-7-enoyl, n-C14:1) → Phosphatidylglycerol (ditetradec-7-enoyl, n-C14:1) + Phosphate in the periplasm. Phosphatidylglycerol phosphate phosphatase (periplasm, n-C14:1), encoded by WP_027360119.1.
- H2O + Phosphatidylglycerol (ditetradec-7-enoyl, n-C14:1) → 2-Acyl-sn-glycero-3-phosphoglycerol (n-C14:1) + H+ + Tetradecenoate (n-C14:1) in the periplasm. Phospholipase A1 (phosphatidylglycerol, n-C14:1) (periplasm), encoded by WP_035276303.1.
- H2O + Phosphatidylglycerol (ditetradec-7-enoyl, n-C14:1) → 1-Acyl-sn-glycero-3-phosphoglycerol (n-C14:1) + H+ + Tetradecenoate (n-C14:1) in the periplasm. Phospholipase A2 (phosphatidylglycerol, n-C14:1) (periplasm), encoded by WP_035276303.1.
- 1-Acyl-sn-glycero-3-phosphoglycerol (n-C14:1) + H2O → Glycerophosphoglycerol + H+ + Tetradecenoate (n-C14:1) in the periplasm. Lysophospholipase L1 (2-acylglycerophosphoglycerol, n-C14:1) (periplasm), no gene assigned.
- H2O + Phosphatidylglycerophosphate (dihexadecanoyl, n-C16:0) → Phosphatidylglycerol (dihexadecanoyl, n-C16:0) + Phosphate in the periplasm. Phosphatidylglycerol phosphate phosphatase (periplasm, n-C16:0) (EC 3.1.3.27), encoded by WP_027360119.1.
- H2O + Phosphatidylglycerol (dihexadecanoyl, n-C16:0) → 2-Acyl-sn-glycero-3-phosphoglycerol (n-C16:0) + H+ + Hexadecanoate (n-C16:0) in the periplasm. Phospholipase A1 (phosphatidylglycerol, n-C16:0) (periplasm), encoded by WP_035276303.1.
- H2O + Phosphatidylglycerol (dihexadecanoyl, n-C16:0) → 1-Acyl-sn-glycero-3-phosphoglycerol (n-C16:0) + H+ + Hexadecanoate (n-C16:0) in the periplasm. Phospholipase A2 (phosphatidylglycerol, n-C16:0) (periplasm), encoded by WP_035276303.1.
- 1-Acyl-sn-glycero-3-phosphoglycerol (n-C16:0) + H2O → Glycerophosphoglycerol + H+ + Hexadecanoate (n-C16:0) in the periplasm. Lysophospholipase L1 (2-acylglycerophosphoglycerol, n-C16:0) (periplasm), no gene assigned.
- H2O + Phosphatidylglycerophosphate (dihexadec-9-enoyl, n-C16:1) → Phosphatidylglycerol (dihexadec-9-enoyl, n-C16:1) + Phosphate in the periplasm. Phosphatidylglycerol phosphate phosphatase (periplasm, n-C16:1) (EC 3.1.3.27), encoded by WP_027360119.1.
- H2O + Phosphatidylglycerol (dihexadec-9-enoyl, n-C16:1) → 2-Acyl-sn-glycero-3-phosphoglycerol (n-C16:1) + H+ + Hexadecenoate (n-C16:1) in the periplasm. Phospholipase A1 (phosphatidylglycerol, n-C16:1) (periplasm), encoded by WP_035276303.1.
- H2O + Phosphatidylglycerol (dihexadec-9-enoyl, n-C16:1) → 1-Acyl-sn-glycero-3-phosphoglycerol (n-C16:1) + H+ + Hexadecenoate (n-C16:1) in the periplasm. Phospholipase A2 (phosphatidylglycerol, n-C16:1) (periplasm), encoded by WP_035276303.1.
- 1-Acyl-sn-glycero-3-phosphoglycerol (n-C16:1) + H2O → Glycerophosphoglycerol + H+ + Hexadecenoate (n-C16:1) in the periplasm. Lysophospholipase L1 (2-acylglycerophosphoglycerol, n-C16:1) (periplasm), no gene assigned.
- H2O + Phosphatidylglycerophosphate (dioctadecanoyl, n-C18:0) → Phosphatidylglycerol (dioctadecanoyl, n-C18:0) + Phosphate in the periplasm. Phosphatidylglycerol phosphate phosphatase (periplasm, n-C18:0) (EC 3.1.3.27), encoded by WP_027360119.1.
- H2O + Phosphatidylglycerol (dioctadecanoyl, n-C18:0) → 2-Acyl-sn-glycero-3-phosphoglycerol (n-C18:0) + H+ + Octadecanoate (n-C18:0) in the periplasm. Phospholipase A1 (phosphatidylglycerol, n-C18:0) (periplasm), encoded by WP_035276303.1.
- H2O + Phosphatidylglycerol (dioctadecanoyl, n-C18:0) → 1-Acyl-sn-glycero-3-phosphoglycerol (n-C18:0) + H+ + Octadecanoate (n-C18:0) in the periplasm. Phospholipase A2 (phosphatidylglycerol, n-C18:0) (periplasm), encoded by WP_035276303.1.
- 1-Acyl-sn-glycero-3-phosphoglycerol (n-C18:0) + H2O → Glycerophosphoglycerol + H+ + Octadecanoate (n-C18:0) in the periplasm. Lysophospholipase L1 (2-acylglycerophosphoglycerol, n-C18:0) (periplasm), no gene assigned.
- H2O + Phosphatidylglycerophosphate (dioctadec-11-enoyl, n-C18:1) → Phosphatidylglycerol (dioctadec-11-enoyl, n-C18:1) + Phosphate in the periplasm. Phosphatidylglycerol phosphate phosphatase (periplasm, n-C18:1) (EC 3.1.3.27), encoded by WP_027360119.1.
- H2O + Phosphatidylglycerol (dioctadec-11-enoyl, n-C18:1) → 2-Acyl-sn-glycero-3-phosphoglycerol (n-C18:1) + H+ + Octadecenoate (n-C18:1) in the periplasm. Phospholipase A1 (phosphatidylglycerol, n-C18:1) (periplasm), encoded by WP_035276303.1.
- H2O + Phosphatidylglycerol (dioctadec-11-enoyl, n-C18:1) → 1-Acyl-sn-glycero-3-phosphoglycerol (n-C18:1) + H+ + Octadecenoate (n-C18:1) in the periplasm. Phospholipase A2 (phosphatidylglycerol, n-C18:1) (periplasm), encoded by WP_035276303.1.
- 1-Acyl-sn-glycero-3-phosphoglycerol (n-C18:1) + H2O → Glycerophosphoglycerol + H+ + Octadecenoate (n-C18:1) in the periplasm. Lysophospholipase L1 (2-acylglycerophosphoglycerol, n-C18:1) (periplasm), no gene assigned.
- H2O + 1,2-didodecanoyl-sn-glycerol 3-phosphate → 2-dodecanoyl-sn-glycerol 3-phosphate + Dodecanoate (n-C12:0) in the periplasm. Phospholipase A1 (phosphatidate, n-C12:0) (periplasm) (EC 3.1.1.32), encoded by WP_035276303.1.
- H2O + 1,2-ditetradecanoyl-sn-glycerol 3-phosphate → 2-tetradecanoyl-sn-glycerol 3-phosphate + Tetradecanoate (n-C14:0) in the periplasm. Phospholipase A1 (phosphatidate, n-C14:0) (periplasm) (EC 3.1.1.32), encoded by WP_035276303.1.
- H2O + 1,2-ditetradec-7-enoyl-sn-glycerol 3-phosphate → 2-tetradec-7-enoyl-sn-glycerol 3-phosphate + Tetradecenoate (n-C14:1) in the periplasm. Phospholipase A1 (phosphatidate, n-C14:1) (periplasm) (EC 3.1.1.32), encoded by WP_035276303.1.
- H2O + 1,2-dihexadecanoyl-sn-glycerol 3-phosphate → 2-hexadecanoyl-sn-glycerol 3-phosphate + Hexadecanoate (n-C16:0) in the periplasm. Phospholipase A1 (phosphatidate, n-C16:0) (periplasm) (EC 3.1.1.32), encoded by WP_035276303.1.
- H2O + 1,2-dihexadec-9-enoyl-sn-glycerol 3-phosphate → 2-hexadec-9-enoyl-sn-glycerol 3-phosphate + Hexadecenoate (n-C16:1) in the periplasm. Phospholipase A1 (phosphatidate, n-C16:1) (periplasm), encoded by WP_035276303.1.
- H2O + 1,2-dioctadecanoyl-sn-glycerol 3-phosphate → 2-octadecanoyl-sn-glycerol 3-phosphate + Octadecanoate (n-C18:0) in the periplasm. Phospholipase A1 (phosphatidate, n-C18:0) (periplasm) (EC 3.1.1.32), encoded by WP_035276303.1.
- H2O + 1,2-dioctadec-11-enoyl-sn-glycerol 3-phosphate → 2-octadec-11-enoyl-sn-glycerol 3-phosphate + Octadecenoate (n-C18:1) in the periplasm. Phospholipase A1 (phosphatidate, n-C18:1) (periplasm), encoded by WP_035276303.1.
- H2O + Phosphatidylethanolamine (didodecanoyl, n-C12:0) → 2-Acyl-sn-glycero-3-phosphoethanolamine (n-C12:0) + Dodecanoate (n-C12:0) + H+ in the periplasm. Phospholipase A1 (phosphatidylethanolamine, n-C12:0) (periplasm), encoded by WP_035276303.1.
- H2O + Phosphatidylethanolamine (ditetradecanoyl, n-C14:0) → 2-Acyl-sn-glycero-3-phosphoethanolamine (n-C14:0) + H+ + Tetradecanoate (n-C14:0) in the periplasm. Phospholipase A1 (phosphatidylethanolamine, n-C14:0) (periplasm), encoded by WP_035276303.1.
- H2O + Phosphatidylethanolamine (ditetradec-7-enoyl, n-C14:1) → 2-Acyl-sn-glycero-3-phosphoethanolamine (n-C14:1) + H+ + Tetradecenoate (n-C14:1) in the periplasm. Phospholipase A1 (phosphatidylethanolamine, n-C14:1) (periplasm), encoded by WP_035276303.1.
- H2O + Phosphatidylethanolamine (dihexadecanoyl, n-C16:0) → 2-Acyl-sn-glycero-3-phosphoethanolamine (n-C16:0) + H+ + Hexadecanoate (n-C16:0) in the periplasm. Phospholipase A1 (phosphatidylethanolamine, n-C16:0) (periplasm) (EC 3.1.1.32), encoded by WP_035276303.1.
- H2O + Phosphatidylethanolamine (dihexadec-9enoyl, n-C16:1) → 2-Acyl-sn-glycero-3-phosphoethanolamine (n-C16:1) + H+ + Hexadecenoate (n-C16:1) in the periplasm. Phospholipase A1 (phosphatidylethanolamine, n-C16:1) (periplasm), encoded by WP_035276303.1.
- H2O + Phosphatidylethanolamine (dioctadecanoyl, n-C18:0) → 2-Acyl-sn-glycero-3-phosphoethanolamine (n-C18:0) + H+ + Octadecanoate (n-C18:0) in the periplasm. Phospholipase A1 (phosphatidylethanolamine, n-C18:0) (periplasm) (EC 3.1.1.32), encoded by WP_035276303.1.
- H2O + Phosphatidylethanolamine (dioctadec-11-enoyl, n-C18:1) → 2-Acyl-sn-glycero-3-phosphoethanolamine (n-C18:1) + H+ + Octadecenoate (n-C18:1) in the periplasm. Phospholipase A1 (phosphatidylethanolamine, n-C18:1) (periplasm), encoded by WP_035276303.1.
- H2O + Phosphatidylethanolamine (dihexadec-9enoyl, n-C16:1) → 1-Acyl-sn-glycero-3-phosphoethanolamine (n-C16:1) + H+ + Hexadecenoate (n-C16:1) in the periplasm. Phospholipase A2 (phosphatidylethanolamine, n-C16:1) (periplasm), encoded by WP_035276303.1.
- 1-Acyl-sn-glycero-3-phosphoethanolamine (n-C16:1) + H2O → Sn-Glycero-3-phosphoethanolamine + H+ + Hexadecenoate (n-C16:1) in the periplasm. Lysophospholipase L1 (2-acylglycerophosphoethanolamine, n-C16:1) (periplasm), no gene assigned.

Genes: WP_027360901.1, WP_027358677.1, WP_027360174.1, WP_051284446.1, WP_035276450.1, WP_051283804.1, WP_051284000.1, WP_027358455.1, WP_027358578.1, WP_027359954.1, WP_035276283.1, WP_027359001.1, WP_027359950.1, WP_027360119.1, WP_035276243.1, WP_051284119.1, WP_035276303.1, WP_027358141.1, WP_027359505.1, WP_027359506.1